Propanoate metabolism - Hymenobacter cellulosilyticus
KEGG pathway hcu00640
Organism: Hymenobacter cellulosilyticus (Prokaryotes > Bacteria > Bacteroidota > Hymenobacter)
Projected from a reference pathway through KEGG orthologs, so not all of it need apply to this organism.
Class: Metabolism > Carbohydrate metabolism

## Propanoyl-CoA metabolism, propanoyl-CoA => succinyl-CoA (module M00741, partly present)
1) Propanoyl-CoA => (S)-Methylmalonyl-CoA. Reaction R01859. No gene is listed for this step.
2) (S)-Methylmalonyl-CoA <=> (R)-Methylmalonyl-CoA. (R)-Methylmalonyl-CoA <=> (S)-Methylmalonyl-CoA (R02765, EC 5.1.99.1). Catalysed by methylmalonyl-CoA/ethylmalonyl-CoA epimerase: mce (MUN79_24080).
3) (R)-Methylmalonyl-CoA <=> Succinyl-CoA (R00833, EC 5.4.99.2). Catalysed by methylmalonyl-CoA mutase: MUN79_26655, scpA (MUN79_26670).

## Further reactions
  Propanoyl-CoA <=> Propenoyl-CoA. Electron-transferring flavoprotein + Propanoyl-CoA <=> Reduced electron-transferring flavoprotein + Propenoyl-CoA (R04432, EC 1.3.8.1). Catalysed by butyryl-CoA dehydrogenase: MUN79_00820.
  (2S,3R)-3-Hydroxybutane-1,2,3-tricarboxylate <=> Succinate. (2S,3R)-3-Hydroxybutane-1,2,3-tricarboxylate <=> Pyruvate + Succinate (R00409, EC 4.1.3.30). Catalysed by isocitrate/methylisocitrate lyase: aceA (MUN79_26375).
  Propanoyl phosphate <=> Propanoyl-CoA. Propanoyl-CoA + Orthophosphate <=> Propanoyl phosphate + CoA (R00921, EC 2.3.1.8). Catalysed by phosphate acetyltransferase: pta (MUN79_16900).
  Thiamin diphosphate + 2-Oxobutanoate => 2-(alpha-Hydroxypropyl)thiamine diphosphate. 2-Oxobutanoate + Thiamin diphosphate <=> 2-(alpha-Hydroxypropyl)thiamine diphosphate + CO2 (R10996, EC 1.2.4.4). Catalysed by 2-oxoisovalerate dehydrogenase E1 component subunit alpha: MUN79_20455; 2-oxoisovalerate dehydrogenase E1 component subunit beta: MUN79_20450; 2-oxoisovalerate dehydrogenase E1 component: MUN79_02670.
  2-(alpha-Hydroxypropyl)thiamine diphosphate + Enzyme N6-(lipoyl)lysine <=> Enzyme N6-(S-propyldihydrolipoyl)lysine + Thiamin diphosphate (R10997, EC 1.2.4.4). Catalysed by 2-oxoisovalerate dehydrogenase E1 component subunit alpha: MUN79_20455; 2-oxoisovalerate dehydrogenase E1 component subunit beta: MUN79_20450; 2-oxoisovalerate dehydrogenase E1 component: MUN79_02670.
  Enzyme N6-(dihydrolipoyl)lysine => Enzyme N6-(lipoyl)lysine. Enzyme N6-(dihydrolipoyl)lysine + NAD+ <=> Enzyme N6-(lipoyl)lysine + NADH + H+ (R07618, EC 1.8.1.4). Catalysed by dihydrolipoyl dehydrogenase: lpdA (MUN79_12890).
  Acetyl-CoA => Malonyl-CoA. ATP + Acetyl-CoA + HCO3- <=> ADP + Orthophosphate + Malonyl-CoA (R00742, EC 6.4.1.2). Catalysed by acetyl-CoA carboxylase, biotin carboxylase subunit: accC (MUN79_17480), accC (MUN79_19440); acetyl-CoA carboxylase carboxyl transferase subunit alpha: MUN79_21155; acetyl-CoA carboxylase carboxyl transferase subunit beta: accD (MUN79_27390).
  Succinate <=> Succinyl-CoA. ATP + Succinate + CoA <=> ADP + Orthophosphate + Succinyl-CoA (R00405, EC 6.2.1.5). Catalysed by succinyl-CoA synthetase alpha subunit: sucD (MUN79_10195).
